Pathway: Caffeine metabolism - Hyla sarda (Sardinian treefrog)
KEGG pathway hsq00232
Organism: Hyla sarda (Sardinian treefrog) (Eukaryotes > Animals > Amphibians > Anura)
The steps and any description are KEGG's general ones. This genome's genes are matched to them by orthology.
Only part of this genome's gene assignments is listed here.
Class: Metabolism > Biosynthesis of other secondary metabolites

Reactions:
- 1-Methylxanthine => 1-Methyluric acid. 1-Methylxanthine + H2O + Oxygen <=> 1-Methyluric acid + Hydrogen peroxide (R07942, EC 1.17.3.2). Catalysed by xanthine dehydrogenase/oxidase: XDH (130363134).
- 1,7-Dimethylxanthine => 1,7-Dimethyluric acid. 1,7-Dimethylxanthine + Oxygen + H2O <=> 1,7-Dimethyluric acid + Hydrogen peroxide (R07977, EC 1.17.3.2). Catalysed by xanthine dehydrogenase/oxidase: XDH.
- Theobromine => 3,7-Dimethyluric acid. Theobromine + H2O + Oxygen <=> 3,7-Dimethyluric acid + Hydrogen peroxide (R07978, EC 1.17.3.2). Catalysed by xanthine dehydrogenase/oxidase: XDH.
- 7-Methylxanthine => 7-Methyluric acid. 7-Methylxanthine + Oxygen + H2O <=> 7-Methyluric acid + Hydrogen peroxide (R07979, EC 1.17.3.2). Catalysed by xanthine dehydrogenase/oxidase: XDH.
